A KEGG organism pathway
Organism: Ursus americanus (American black bear) (Eukaryotes > Animals > Mammals > Carnivora)
Projected from a reference pathway through KEGG orthologs, so not all of it need apply to this organism.

## Reactions
2-trans,6-trans-Farnesal => Farnesoic acid. 2-trans,6-trans-Farnesal + NAD+ + H2O <=> Farnesoic acid + NADH + H+ (R08146, EC 1.2.1.3). Catalysed by aldehyde dehydrogenase (NAD+): ALDH16A1 (123776301), ALDH2 (123778961), ALDH3A2 (123779704), ALDH1B1 (123781178).

Name of this pathway: Insect hormone biosynthesis - Ursus americanus (American black bear)
KEGG pathway uar00981
Class: Metabolism > Metabolism of terpenoids and polyketides
